RNA biosynthesis > RNA polymerase II-dependent transcription > transcription co-activation > MEDIATOR complex > head module > component MED11
Citrus clementina, MapMan bin assignment (PLAZA 5.0)

Identifier: 15.3.4.4.1.3
Parent bin: RNA biosynthesis > RNA polymerase II-dependent transcription > transcription co-activation > MEDIATOR complex > head module

Genes assigned to this bin (1):
- LOC18051036 (mediator of RNA polymerase II transcription subunit 11)
